Target: Ccdc81
Organism: Mus musculus (translated from human by orthology)
Evidence: text mining, prediction, high-throughput screens or automatic expansion of pathway diagrams; not curated as such by hand
Identifier: Q9D5W4
Protein name: Coiled-coil domain-containing protein 81

Text-mined or predicted regulation:
1. Transcription factors without a cited paper, each regulates transcription of Ccdc81: Cebpa, Egr1, Fos [PAZAR, DoRothEA confidence D]